A KEGG organism pathway
Organism: Microtus oregoni (creeping vole) (Eukaryotes > Animals > Mammals > Rodents)
The steps and any description are KEGG's general ones. This genome's genes are matched to them by orthology.

Interactions and regulation (reference wiring, genes placed by orthology)
- Key: -> activation, -| inhibition, => induced expression, =| repressed expression, --- binding, -+- dissociation, ..> indirect effect, -/- lost interaction, ... state change.
- Acetylcholine -> Chrm3
- Chrm3 -> Gnaq
- Gnaq -> Plcb3 group (Plcb3, Plcb1, Plcb4, Plcb2)
- Plcb3 group -> D-myo-Inositol 1,4,5-trisphosphate
- D-myo-Inositol 1,4,5-trisphosphate -> Itpr1/Itpr2/Itpr3
- Diacylglycerol -> Plcb3 group; Prkca/Prkcb/Prkcg
- Prkca/Prkcb/Prkcg -> Ezr (phosphorylation)
- Ezr --- 121432295 [ACTB_G1] group (121432295 [ACTB_G1], 121444092 [ACTB_G1], 121444606 [ACTB_G1], 121445957 [ACTB_G1], 121464249 [ACTB_G1], 121464845 [ACTB_G1], 121465257 [ACTB_G1])
- Gast -> Cckbr
- Cckbr -> Gnaq
- Calcium cation -> Calml5 group (Calml5, Calm2, Calm1, Calm3, Calml4, 121432747 [CALM], 121462368 [CALM])
- Calml5 group -> Camk2g group (Camk2g, Camk2a, Camk2d, Camk2b, 121445229 [CAMK2]); Mylk4 group (Mylk4, Mylk3, Mylk2, Mylk)
- Sst -> Sstr2
- Sstr2 -> Gnai3 group (Gnai3, Gnai2, 121434752 [GNAI], 121437910 [GNAI], 121458947 [GNAI])
- Gnai3 group -| Adcy1 group (Adcy1, Adcy2, Adcy4, Adcy5, Adcy6, Adcy7, Adcy8, Adcy9, 121439713 [ADCY3], 121439725 [ADCY3])
- Adcy1 group -> 3',5'-Cyclic AMP
- 3',5'-Cyclic AMP -> Prkacb/Prkaca
- 3',5'-Cyclic AMP -> Kcne2/Kcnq1; Kcnj1 group (Kcnj1, Kcnj2, Kcnj10, Kcnj16) (indirect effect)
- Prkacb/Prkaca -> Ezr (phosphorylation)
- Histamine -> Hrh2
- Hrh2 -> Gnas/121440831 [GNAS]
- Gnas/121440831 [GNAS] -> Adcy1 group

Genes
- Mylk4 (121433988): myosin light chain kinase family member 4 isoform X1 [K00907; EC 2.7.11.18]
- Mylk3 (121447126): myosin light chain kinase 3 isoform X1 [K00907; EC 2.7.11.18]
- Mylk2 (121460317): myosin light chain kinase 2, skeletal/cardiac muscle [K00907; EC 2.7.11.18]
- Mylk (121461750): myosin light chain kinase, smooth muscle isoform X1 [K00907; EC 2.7.11.18]
- Atp1a1 (121438022): sodium/potassium-transporting ATPase subunit alpha-1 [K01539; EC 7.2.2.13]
- Atp1a2 (121442115): sodium/potassium-transporting ATPase subunit alpha-2 [K01539; EC 7.2.2.13]
- 121442116: sodium/potassium-transporting ATPase subunit alpha-4 [K01539; EC 7.2.2.13]
- Atp1a3 (121450099): sodium/potassium-transporting ATPase subunit alpha-3 isoform X1 [K01539; EC 7.2.2.13]
- Atp1b4 (121439429): protein ATP1B4 [K01540]
- Atp1b1 (121455045): sodium/potassium-transporting ATPase subunit beta-1 [K01540]
- Atp1b2 (121456732): sodium/potassium-transporting ATPase subunit beta-2 isoform X1 [K01540]
- Atp1b3 (121464359): sodium/potassium-transporting ATPase subunit beta-3 [K01540]
- Atp4a (121449422): H+/K+-exchanging ATPase subunit alpha [K01542; EC 7.2.2.19]
- Atp4b (121462110): H+/K+-exchanging ATPase subunit beta [K01543; EC 7.2.2.19]
- Calml5 (121432548): calmodulin-like protein 5 isoform X1 [K02183]
- 121432747: calmodulin-like protein 3 [K02183]
- Calm2 (121432887): calmodulin-2 [K02183]
- Calm1 (121434435): calmodulin-1 [K02183]
- Calm3 (121449209): calmodulin-3 [K02183]
- 121462368: calmodulin-1 [K02183]
- Calml4 (121465992): calmodulin-like protein 4 isoform X1 [K02183]
- Prkca (121436286): protein kinase C alpha type [K02677; EC 2.7.11.13]
- Chrm3 (121432688): muscarinic acetylcholine receptor M3 [K04131]
- Hrh2 (121453146): histamine receptor H2 [K04150]
- Cckbr (121458084): cholecystokinin B receptor [K04195]
- Sstr2 (121436078): somatostatin receptor 2 [K04218]
- Prkacb (121451033): cAMP-dependent protein kinase catalytic subunit beta isoform X1 [K04345; EC 2.7.11.11]
- Prkaca (121455756): cAMP-dependent protein kinase catalytic subunit alpha [K04345; EC 2.7.11.11]
- Camk2g (121438612): calcium/calmodulin-dependent protein kinase type II subunit gamma isoform X1 [K04515; EC 2.7.11.17]
- Camk2a (121440610): calcium/calmodulin-dependent protein kinase type II subunit alpha isoform X1 [K04515; EC 2.7.11.17]
- 121445229: calcium/calmodulin-dependent protein kinase (CaM kinase) II [K04515; EC 2.7.11.17]
- Camk2d (121449426): calcium/calmodulin-dependent protein kinase type II subunit delta isoform X1 [K04515; EC 2.7.11.17]
- Camk2b (121459565): calcium/calmodulin-dependent protein kinase type II subunit beta isoform X1 [K04515; EC 2.7.11.17]
- 121434752: guanine nucleotide-binding protein G(i) subunit alpha-1 [K04630]
- 121437910: guanine nucleotide-binding protein G(i) subunit alpha-3 [K04630]
- Gnai3 (121446778): guanine nucleotide-binding protein G(i) subunit alpha-3 [K04630]
- 121458947: guanine nucleotide-binding protein G(i) subunit alpha-1 [K04630]
- Gnai2 (121464390): guanine nucleotide-binding protein G(i) subunit alpha-2 [K04630]
- Gnas (121440830): guanine nucleotide-binding protein G(s) subunit alpha isoforms XLas isoform X1 [K04632]
- 121440831: neuroendocrine secretory protein 55-like [K04632]
- Gnaq (121454687): guanine nucleotide-binding protein G(q) subunit alpha [K04634]
- Kcne2 (121462005): potassium voltage-gated channel Isk-related subfamily E member 2 [K04896]
- Kcnk2 (121435889): potassium channel subfamily K member 2 [K04913]
- Kcnk10 (121434384): potassium channel subfamily K member 10 [K04920]
- 121452460: potassium channel subfamily K member 10 [K04920]
- Kcnq1 (121457524): potassium voltage-gated channel KQT-like subfamily member 1 [K04926]
- Itpr1 (121440758): inositol 1,4,5-trisphosphate receptor type 1 isoform X1 [K04958]
- Itpr2 (121433763): inositol 1,4,5-trisphosphate receptor type 2 [K04959]
- Itpr3 (121435401): inositol 1,4,5-trisphosphate receptor type 3 isoform X1 [K04960]
- Kcnj1 (121452003): potassium inwardly-rectifying channel subfamily J member 1 [K04995]
- Kcnj2 (121436285): inward rectifier potassium channel 2 [K04996]
- Kcnj10 (121442057): ATP-sensitive inward rectifier potassium channel 10 isoform X1 [K05003]
- Kcnj16 (121436315): potassium inwardly-rectifying channel subfamily J member 16 [K05009]
- Cftr (121463441): cystic fibrosis transmembrane conductance regulator [K05031; EC 5.6.1.6]
- Sst (121465060): somatostatin [K05237]
- 121432295: actin, cytoplasmic 1-like [K05692]
- 121444092: actin, cytoplasmic 2 [K05692]
- 121444606: actin, cytoplasmic 2 [K05692]
- 121445957: actin, cytoplasmic 1 [K05692]
- 121464249: actin, cytoplasmic 1-like [K05692]
- 121464845: actin, cytoplasmic 1 [K05692]
- 121465257: actin, cytoplasmic 2-like [K05692]
- Slc9a1 (121448105): sodium/hydrogen exchanger 1 [K05742]
- Plcb3 (121454560): 1-phosphatidylinositol 4,5-bisphosphate phosphodiesterase beta-3 [K05858; EC 3.1.4.11]
- Plcb1 (121460033): 1-phosphatidylinositol 4,5-bisphosphate phosphodiesterase beta-1 isoform X1 [K05858; EC 3.1.4.11]
- Plcb4 (121460541): 1-phosphatidylinositol 4,5-bisphosphate phosphodiesterase beta-4 isoform X1 [K05858; EC 3.1.4.11]
- Plcb2 (121465646): 1-phosphatidylinositol 4,5-bisphosphate phosphodiesterase beta-2 isoform X1 [K05858; EC 3.1.4.11]
- Ezr (121466449): ezrin [K08007]
- Adcy1 (121459308): adenylate cyclase type 1 [K08041; EC 4.6.1.1]
- Adcy2 (121433645): adenylate cyclase type 2 [K08042; EC 4.6.1.1]
- 121439713: adenylate cyclase 3 [K08043; EC 4.6.1.1]
- 121439725: adenylate cyclase 3 [K08043; EC 4.6.1.1]
- Adcy4 (121434995): adenylate cyclase type 4 [K08044; EC 4.6.1.1]
- Adcy5 (121461694): adenylate cyclase type 5 [K08045; EC 4.6.1.1]
- Adcy6 (121441427): adenylate cyclase type 6 isoform X1 [K08046; EC 4.6.1.1]
- Adcy7 (121446853): adenylate cyclase type 7 [K08047; EC 4.6.1.1]
- Adcy8 (121461516): adenylate cyclase type 8 isoform X1 [K08048; EC 4.6.1.1]
- Adcy9 (121463621): adenylate cyclase type 9 isoform X1 [K08049; EC 4.6.1.1]
- Gast (121442308): gastrin [K13768]
- Slc4a2 (121439962): solute carrier family 4 (anion exchanger), member 2 [K13855]
- Slc9a4 (121451045): solute carrier family 9 (sodium/hydrogen exchanger), member 4 [K13961]
- Slc26a7 (121451668): solute carrier family 26 (anion exchange transporter), member 7 [K13962]
- Ca2 (121432463): carbonic anhydrase 2 [K18245; EC 4.2.1.1]
- Prkcb (121458065): protein kinase C beta type [K19662; EC 2.7.11.13]
- Prkcg (121449728): protein kinase C gamma type [K19663; EC 2.7.11.13]

The pathway described above: Gastric acid secretion - Microtus oregoni (creeping vole)
KEGG pathway morg04971
Class: Organismal Systems > Digestive system

Gastric acid is a key factor in normal upper gastrointestinal functions, including protein digestion and calcium and iron absorption, as well as providing some protection against bacterial infections. The principal stimulants of acid secretion at the level of the parietal cell are histamine (paracrine), gastrin (hormonal), and acetycholine (ACh; neurocrine). Stimulation of acid secretion typically involves an initial elevation of intracellular calcium and cAMP, followed by activation of protein kinase cascades, which trigger the translocation of the proton pump, H+,K+-ATPase, from cytoplasmic tubulovesicles to the apical plasma membrane and thereby H+ secretion into the stomach lumen.
